Organism: Kribbella sindirgiensis. Proteins placed by automatic annotation (unreviewed entries).

Sub-pathway: D-alanine from L-alanine
Step 1 of 1: alanine racemase (EC 5.1.1.1). Genes: alr (E0H50_41580, A0A4R0HY06), E0H50_09555 (A0A4R0J6D7)
  L-alanine = D-alanine [RHEA:20249]

Pathway: D-alanine biosynthesis (amino-acid biosynthesis) in Kribbella sindirgiensis.
